# Valine, leucine and isoleucine degradation - Faecalibacterium wellingii
KEGG pathway fah00280
Organism: Faecalibacterium wellingii (Prokaryotes > Bacteria > Clostridia > Faecalibacterium)
Derived from the reference map by orthology, which does not show that the pathway is active here.
Only part of this genome's gene assignments is listed here.
Class: Metabolism > Amino acid metabolism

Reactions
* Propanoyl-CoA => (S)-Methylmalonyl-CoA. ATP + Propanoyl-CoA + HCO3- <=> ADP + Orthophosphate + (S)-Methylmalonyl-CoA (R01859, EC 6.4.1.3). Catalysed by acetyl-CoA/propionyl-CoA carboxylase carboxyl transferase subunit: MTP37_07395.
* (S)-2-Methylbutanoyl-CoA => 2-Methylbut-2-enoyl-CoA. (S)-2-Methylbutanoyl-CoA + Acceptor <=> 2-Methylbut-2-enoyl-CoA + Reduced acceptor (R03172, EC 1.3.8.1). Catalysed by butyryl-CoA dehydrogenase: MTP37_05720.
* 2-Methylpropanoyl-CoA => 2-Methylprop-2-enoyl-CoA. 2-Methylpropanoyl-CoA + Acceptor <=> 2-Methylprop-2-enoyl-CoA + Reduced acceptor (R02661, EC 1.3.8.1). Catalysed by butyryl-CoA dehydrogenase: MTP37_05720.
